One subsystem of EMBL GEMs Lentibacillus halodurans CGMCC 1 3702, a genome-scale metabolic model of Lentibacillus halodurans CGMCC 1 3702: 18 reactions and 23 genes.
The model file names no subsystems; reactions are grouped by the subsystem or pathway that their identifiers have in BiGG, VMH, KEGG or MetaCyc, so a group may be only a fragment of its pathway.

- Ethanol + NADP+ ⇌ Acetaldehyde + H+ + NADPH in the cytosol. Alcohol dehydrogenase (ethanol, NADP) (EC 1.1.1.1, 1.1.1.184, 1.1.1.2), encoded by WP_090234139.1 or WP_090235732.1 or WP_090238949.1.
- D-Glycerate 2-phosphate ⇌ H2O + Phosphoenolpyruvate in the cytosol. Enolase (EC 4.2.1.11), encoded by WP_090234538.1.
- ADP + H+ + Phosphoenolpyruvate → ATP + Pyruvate in the cytosol. Pyruvate kinase (EC 2.7.1.40), encoded by WP_090239251.1.
- CoA + NAD+ + Pyruvate → Acetyl-CoA + CO2 + NADH in the cytosol. Pyruvate dehydrogenase (EC 2.3.1.12), encoded by (WP_090235909.1 and WP_090238143.1 and WP_090238150.1) or (WP_090238140.1 and WP_090238143.1 and WP_090238147.1 and WP_090238150.1).
- ATP + H2O + Pyruvate → AMP + 2 H+ + Phosphoenolpyruvate + Phosphate in the cytosol. Phosphoenolpyruvate synthase (EC 2.7.9.2), encoded by WP_090241073.1.
- NAD+ + Dihydrolipolprotein → H+ + NADH + Lipoylprotein in the cytosol. Glycine-cleavage complex (EC 1.8.1.4), encoded by WP_090238150.1.
- ATP + D-Glucose → ADP + D-Glucose 6-phosphate + H+ in the cytosol. Hexokinase (D-glucose:ATP) (EC 2.7.1.2), encoded by WP_090232208.1 or WP_090237197.1.
- D-Glucose 6-phosphate ⇌ D-Fructose 6-phosphate in the cytosol. Glucose-6-phosphate isomerase (EC 5.3.1.9), encoded by WP_090234855.1.
- ATP + D-Fructose 6-phosphate → ADP + D-Fructose 1,6-bisphosphate + H+ in the cytosol. Phosphofructokinase (EC 2.7.1.11), encoded by WP_090239256.1.
- D-Fructose 1,6-bisphosphate ⇌ Dihydroxyacetone phosphate + Glyceraldehyde 3-phosphate in the cytosol. Fructose-bisphosphate aldolase (EC 4.1.2.13), encoded by WP_090237115.1.
- Dihydroxyacetone phosphate ⇌ Glyceraldehyde 3-phosphate in the cytosol. Triose-phosphate isomerase (EC 5.3.1.1), encoded by WP_090234533.1.
- Glyceraldehyde 3-phosphate + NAD+ + Phosphate ⇌ 3-Phospho-D-glyceroyl phosphate + H+ + NADH in the cytosol. Glyceraldehyde-3-phosphate dehydrogenase (EC 1.2.1.59), encoded by WP_090234528.1.
- 3-Phospho-D-glyceroyl phosphate + H+ + NADPH → Glyceraldehyde 3-phosphate + NADP+ + Phosphate in the cytosol. Glyceraldehyde-3-phosphate dehydrogenase (NAD(P)+) (phosphorylating) (EC 1.2.1.59), encoded by WP_090239191.1.
- D-Fructose 1,6-bisphosphate + H2O → D-Fructose 6-phosphate + Phosphate in the cytosol. Fructose-bisphosphatase (EC 3.1.3.11), encoded by WP_090239530.1.
- D-Glycerate 2-phosphate ⇌ 3-Phospho-D-glycerate in the cytosol. Phosphoglycerate mutase (EC 5.4.2.12), encoded by WP_090235800.1.
- Glycogen + Phosphate → D-Glucose 1-phosphate in the cytosol. Glycogen phosphorylase, no gene assigned.
- ATP + D-Glucose 1-phosphate + H+ → ADPglucose + Diphosphate in the cytosol. Glucose-1-phosphate adenylyltransferase (EC 2.7.7.27), encoded by WP_090236028.1.
- ADPglucose → ADP + Glycogen + H+ in the cytosol. Glycogen synthase (ADPGlc) (EC 2.4.1.21), encoded by WP_090232615.1.

Subsystem: Glycolysis / Gluconeogenesis